Organism: Aegilops tauschii
Source: MapMan bin assignment (PLAZA 5.0)

GRAS transcription factor (1):
AET2Gv20190800

RAM1-dependent transcription factor (2):
AET1Gv20865900, AET7Gv20249300

Transcription factor (2):
AET2Gv20190800, AET3Gv20872800

MapMan bin: External stimuli response > symbiont > arbuscule branching
Identifier: 26.10.2
Parent bin: External stimuli response > symbiont
Child terms with annotated genes: External stimuli response > symbiont > arbuscule branching > GRAS transcription factor (RAM1) (1); External stimuli response > symbiont > arbuscule branching > RAM1-dependent transcription factor (WRI5) (2); External stimuli response > symbiont > arbuscule branching > transcription factor (RAD1) (2)
